Biotin biosynthesis in Myxococcus llanfairpwllgwyngyllgogerychwyrndrobwllllantysiliogogogochensis

Class: Cofactor biosynthesis. Proteins placed by automatic annotation (unreviewed entries).

Sub-pathway: 7,8-diaminononanoate from 8-amino-7-oxononanoate (SAM route)
Step 1 of 1: adenosylmethionine--8-amino-7-oxononanoate transaminase (EC 2.6.1.62). Genes: bioA (FJV41_04510, A0A540X7M0)
  (8S)-8-amino-7-oxononanoate + S-adenosyl-L-methionine = S-adenosyl-4-methylsulfanyl-2-oxobutanoate + (7R,8S)-7,8-diammoniononanoate [RHEA:16861]

Sub-pathway: biotin from 7,8-diaminononanoate
Step 1 of 2: dethiobiotin synthase (EC 6.3.3.3). Genes: bioD (FJV41_35985, A0A540WQ04)
  (7R,8S)-7,8-diammoniononanoate + CO2 + ATP = (4R,5S)-dethiobiotin + ADP + phosphate + 3 H(+) [RHEA:15805]
Step 2 of 2: biotin synthase (EC 2.8.1.6). Genes: bioB (FJV41_35995, A0A540WQ12)
  (4R,5S)-dethiobiotin + (sulfur carrier)-SH + 2 reduced [2Fe-2S]-[ferredoxin] + 2 S-adenosyl-L-methionine = (sulfur carrier)-H + biotin + 2 5'-deoxyadenosine + 2 L-methionine + 2 oxidized [2Fe-2S]-[ferredoxin] [RHEA:22060]

Not placed at a step:
Member: 8-amino-7-oxononanoate synthase (EC 2.3.1.47). Genes: bioF (FJV41_35990, A0A540WQ05)
  6-carboxyhexanoyl-[ACP] + L-alanine + H(+) = (8S)-8-amino-7-oxononanoate + holo-[ACP] + CO2 [RHEA:42288]
